Lipid metabolism > lipid trafficking > fatty acid transporter (ABCA)
Daucus carota, MapMan bin assignment (PLAZA 5.0)

Identifier: 5.8.5
Parent bin: Lipid metabolism > lipid trafficking

Genes assigned to this bin (1):
- DCAR_021533
